Organism: Bombus impatiens. Proteins placed by automatic annotation (unreviewed entries).

Member: fructose-bisphosphatase (EC 3.1.3.11). Genes: LOC100747023 (A0A6P3V311)
  beta-D-fructose 1,6-bisphosphate + H2O = beta-D-fructose 6-phosphate + phosphate [RHEA:11064]
Member: triose-phosphate isomerase (EC 5.3.1.1). Genes: LOC100741917 (A0A6P3UZQ0)
  D-glyceraldehyde 3-phosphate = dihydroxyacetone phosphate [RHEA:18585]

Pathway: gluconeogenesis (carbohydrate biosynthesis) in Bombus impatiens.
